676753586 targets
Sisymbrium irio, PlantRegMap

Method: promoter motif matches that lie in conserved elements or pass the FunTFBS conservation filter

Targets with a functional binding site (FunTFBS) (18):
676753992, 676762310, 676794052, 676725334, 676767204, 676789642, 676716832, 676767320, 676794346, 676733302, 676759804, 676759068, 676772298, 676790224, 676726806, 676746634, 676726702, 676767206

Targets with a motif in a conserved element (99):
676709864, 676710098, 676710862, 676714720, 676714862, 676715064, 676715516, 676716236, 676717768, 676717770, 676717998, 676718334, 676719094, 676720492, 676721278, 676721406, 676721608, 676721854, 676722168, 676723062, 676725968, 676726094, 676726300, 676726814, 676726816,
676727208, 676727898, 676727948, 676728738, 676730448, 676730590, 676730686, 676731132, 676731134, 676731770, 676732418, 676732462, 676732962, 676734880, 676735226, 676736918, 676737720, 676738032, 676738434, 676738792, 676738988, 676739928, 676741400, 676742274, 676742586,
676742762, 676743630, 676744082, 676744178, 676744250, 676744358, 676745260, 676745848, 676747664, 676747914, 676749856, 676751342, 676751394, 676751920, 676754936, 676755368, 676755690, 676756734, 676756786, 676757156, 676757922, 676758426, 676758560, 676760388, 676763282,
676764460, 676764518, 676765046, 676770700, 676771890, 676773386, 676773428, 676774118, 676776596, 676777966, 676778534, 676779388, 676780126, 676780718, 676782538, 676783066, 676783596, 676784162, 676785692, 676785786, 676787212, 676789474, 676794050, 676794146
